One subsystem of Gut microbiome atlas model msp_0816c, a genome-scale metabolic model of unclassified Lachnospiraceae (metagenomic species pangenome msp_0816c): 3 reactions.
The model file names no subsystems; reactions are grouped by the subsystem or pathway that their identifiers have in BiGG, VMH, KEGG or MetaCyc, so a group may be only a fragment of its pathway.

1. L-Glutamate racemase, EC 5.1.1.3
   L-Glutamate ⇌ D-Glutamate  (cytosol)

2. UDP-N-acetylmuramoyl-L-alanine:D-glutamate ligase(ADP-forming), EC 6.3.2.9
   ATP + D-Glutamate + UDP-N-acetylmuramoyl-L-alanine → ADP + Phosphate + H+ + UDP-N-acetylmuramoyl-L-alanyl-D-glutamate  (cytosol)

3. UDP-N-acetylmuramate:L-alanine ligase (ADP-forming), EC 6.3.2.8
   ATP + L-Alanine + UDP-MurNAc → ADP + Phosphate + H+ + UDP-N-acetylmuramoyl-L-alanine  (cytosol)

Subsystem: D-Glutamine and D-glutamate metabolism